Clusters of the STRING functional association network
Organism: Wallemia ichthyophaga EXF-994

Mixed, incl. Domain of unknown function DUF2235, and Dak1 domain: J056_000444, J056_000455, J056_000580, J056_003604, J056_004738, J056_004427
Short-chain dehydrogenase/reductase SDR, and HS-GAG degradation: J056_003226, J056_003227, J056_002423, J056_002416, J056_002324, J056_001484, J056_004862, J056_002506, J056_004314, J056_000088, J056_000066
Mixed, incl. HS-GAG degradation, and Short chain dehydrogenase: J056_003227, J056_002423, J056_002416, J056_002324, J056_000088
Nuclear inner membrane: J056_004369, J056_001283, J056_000557, J056_003598, J056_003747
Mixed, incl. Domain of unknown function DUF4449, and Tricalbin, C2B domain: J056_003212, J056_002405, J056_003656, J056_003364, J056_003476, J056_002966
Mixed, incl. Male sterility protein, and Wax biosynthesis: J056_002881, J056_002753, J056_002624, J056_002421, J056_001796, J056_001820, J056_004244
Mixed, incl. Cilium, and Cupin 1: J056_001741, J056_001752, J056_001298, J056_000767, J056_004747, J056_002555, J056_002191
Starch and sucrose metabolism: J056_003228, J056_002769, J056_003171, J056_001643, J056_001404, J056_001414, J056_000520, J056_004676, J056_004190, J056_002395, J056_003913, J056_003291, J056_003502
Fibronectin type III-like domain, and Glucan exo-1,3-beta-glucosidase activity: J056_001643, J056_001414, J056_004676, J056_003291, J056_003502
Respiratory electron transport, ATP synthesis by chemiosmotic coupling, and heat production by uncoupling proteins., and Proton-transporting ATP synthase complex: J056_003179, J056_002704, J056_002556, J056_002354, J056_001653, J056_001767, J056_001703, J056_001560, J056_001565, J056_001536, J056_001273, J056_001292, J056_001086, J056_000861, J056_000900, J056_000920, J056_000956, J056_000663, J056_000432, J056_004669, J056_004800, J056_004508, J056_004135, J056_004228, J056_004248, J056_004231, J056_001733, J056_001487, J056_004084, J056_003619, J056_001210, J056_003751, J056_001042, J056_000649, J056_000739, J056_003321, J056_003385, J056_003441, J056_000546, J056_003449, J056_003464, J056_003377, J056_000606, J056_004838, J056_003095, J056_003832, J056_003847, J056_001966, J056_002050, J056_002011, J056_002080, J056_002185, J056_000389, J056_000411, J056_000418, J056_000023, J056_000292, J056_002104, J056_000250
Respiratory electron transport, ATP synthesis by chemiosmotic coupling, and heat production by uncoupling proteins., and Proton-transporting ATP synthase complex: J056_003179, J056_002704, J056_002556, J056_002354, J056_001653, J056_001767, J056_001703, J056_001560, J056_001565, J056_001536, J056_001273, J056_001292, J056_001086, J056_000861, J056_000956, J056_000663, J056_000432, J056_004800, J056_004508, J056_004135, J056_004228, J056_004248, J056_004231, J056_001733, J056_001487, J056_004084, J056_003619, J056_001210, J056_003751, J056_001042, J056_000649, J056_000739, J056_003321, J056_003385, J056_003441, J056_000546, J056_003449, J056_003464, J056_003377, J056_000606, J056_004838, J056_003095, J056_003832, J056_003847, J056_001966, J056_002050, J056_002011, J056_002080, J056_002185, J056_000389, J056_000418, J056_000023, J056_000292, J056_000250
Respiratory electron transport: J056_003179, J056_002704, J056_002556, J056_002354, J056_001653, J056_001703, J056_001560, J056_001565, J056_001536, J056_001273, J056_001292, J056_000861, J056_000956, J056_000432, J056_004800, J056_004228, J056_004231, J056_001733, J056_001487, J056_004084, J056_003619, J056_001210, J056_003751, J056_000649, J056_003441, J056_003464, J056_003377, J056_000606, J056_003095, J056_003847, J056_001966, J056_002011, J056_002080, J056_002185, J056_000389, J056_000023, J056_000250
Complex I biogenesis: J056_003179, J056_002704, J056_002556, J056_002354, J056_001565, J056_001273, J056_001292, J056_000861, J056_000432, J056_001733, J056_001487, J056_003619, J056_001210, J056_003751, J056_003464, J056_003377, J056_003095, J056_001966, J056_000389, J056_000250
NADH dehydrogenase complex: J056_003179, J056_002354, J056_001273, J056_001292, J056_000861, J056_000432, J056_001733, J056_003619, J056_001210, J056_003751, J056_003377, J056_003095, J056_001966, J056_000389, J056_000250
NADH dehydrogenase complex: J056_003179, J056_002354, J056_001292, J056_000432, J056_001733, J056_001210, J056_003377, J056_001966, J056_000250
Mixed, incl. NUC153 domain, and RNA acetylation: J056_003173, J056_001731, J056_001947, J056_001590, NAT10
NADH dehydrogenase complex: J056_001273, J056_000861, J056_003619, J056_003751, J056_003095, J056_000389
Cytochrome complex: J056_001653, J056_001703, J056_001560, J056_000956, J056_004800, J056_004228, J056_004231, J056_000649, J056_003441, J056_003847, J056_002011, J056_000023
Cytochrome complex: J056_001703, J056_001560, J056_004800, J056_004228, J056_003441, J056_003847, J056_000023
Proton-transporting ATP synthase complex: J056_001767, J056_001086, J056_004508, J056_004135, J056_000739, J056_003321, J056_003449, J056_004838, J056_003832, J056_000418, J056_000292
Proton-transporting ATP synthase complex, catalytic core F(1): J056_001767, J056_001086, J056_004135, J056_003321, J056_004838, J056_003832
Box C/D RNP complex: J056_002562, J056_001673, J056_000564, J056_004169, J056_003612
NADH dehydrogenase complex assembly: J056_000900, J056_000920, J056_004669, J056_000411, J056_002104
Hypoxia induced protein, domain, and Lysin motif: J056_002398, J056_001867, J056_002808, J056_003539, J056_002077
Mixed, incl. Copper chaperone activity, and Surfeit locus 1/4: J056_001831, J056_004734, J056_003754, J056_003354, J056_004592, J056_000371
Pyrophosphate hydrolysis-driven proton transmembrane transporter activity, and Proton-transporting V-type ATPase complex assembly: J056_002391, J056_001909, J056_001855, J056_001284, J056_000898, J056_000763, J056_002340, J056_003888, J056_001720, J056_004048, J056_001327, J056_003804, J056_003400, J056_003382, VMA21, J056_001960, J056_003787, J056_003802, J056_000096
Insulin receptor recycling: J056_002391, J056_001855, J056_001284, J056_000898, J056_003888, J056_001720, J056_004048, J056_001327, J056_003400, J056_003382, J056_003787, J056_000096
Proton-transporting V-type ATPase, V0 domain, and ATPase, F1/V1 complex, beta/alpha subunit, C-terminal: J056_001855, J056_001284, J056_003888, J056_004048, J056_001327, J056_003787
Proton-transporting V-type ATPase, V1 domain: J056_002391, J056_000898, J056_001720, J056_003400, J056_003382, J056_000096
Protein targeting to mitochondrion, and Mitochondrial calcium ion transport: J056_002618, J056_002762, J056_002500, J056_002359, J056_001764, J056_001779, J056_001545, J056_001699, J056_001358, J056_000495, J056_000527, J056_004685, J056_000590, J056_004841, J056_002755, J056_002681, J056_004503, J056_001876, J056_001788, J056_003941, J056_001537, J056_003573, J056_003683, J056_003743, J056_001432, J056_000441, J056_003434, J056_003479, J056_004823, J056_004322, J056_002894, J056_004072, J056_002282, J056_000320, J056_000085, J056_000153, J056_000242, J056_000155, J056_003443, J056_000333, J056_002079
Protein targeting to mitochondrion, and Cristae formation: J056_002618, J056_002762, J056_002359, J056_001764, J056_001779, J056_001545, J056_001699, J056_001358, J056_000495, J056_000527, J056_004685, J056_000590, J056_004841, J056_002755, J056_002681, J056_004503, J056_003941, J056_001537, J056_003683, J056_000441, J056_003434, J056_003479, J056_004823, J056_002894, J056_004072, J056_002282, J056_000153, J056_000242, J056_003443, J056_000333, J056_002079
Protein targeting to mitochondrion: J056_002618, J056_002762, J056_002359, J056_001764, J056_001545, J056_001699, J056_001358, J056_004685, J056_000590, J056_004841, J056_002755, J056_002681, J056_004503, J056_001537, J056_003683, J056_000441, J056_003434, J056_003479, J056_004823, J056_002894, J056_004072, J056_002282, J056_000153, J056_000242, J056_003443, J056_002079
TIM23 mitochondrial import inner membrane translocase complex, and Protein insertion into mitochondrial inner membrane: J056_002618, J056_002359, J056_001764, J056_001545, J056_001699, J056_001358, J056_004685, J056_004841, J056_002755, J056_002681, J056_004503, J056_003683, J056_000441, J056_002894, J056_004072, J056_002282, J056_000242, J056_003443, J056_002079
TIM23 mitochondrial import inner membrane translocase complex: J056_002618, J056_002359, J056_001764, J056_001545, J056_001358, J056_004841, J056_002755, J056_002681, J056_004503, J056_002894, J056_002282
TIM23 mitochondrial import inner membrane translocase complex: J056_002359, J056_001545, J056_004841, J056_004503, J056_002894, J056_002282
Tim10-like, and TIM22 mitochondrial import inner membrane insertion complex: J056_001699, J056_004685, J056_003683, J056_000441, J056_000242, J056_003443
Mitochondrial outer membrane translocase complex: J056_002762, J056_000590, J056_001537, J056_003434, J056_003479
Mitochondrial calcium ion transport, and Peptidase M48: J056_002500, J056_001876, J056_001788, J056_003573, J056_003743, J056_001432, J056_004322, J056_000320, J056_000085, J056_000155
Band 7 domain, and ATP-dependent peptidase activity: J056_001876, J056_003573, J056_001432, J056_000320, J056_000155
Mixed, incl. Histone-binding protein RBBP4, N-terminal, and Elongation Factor 3, chromodomain-like insertion superfamily: J056_002470, J056_004692, J056_003444, J056_003407, J056_002027
